# Lipid metabolism > fatty acid biosynthesis > fatty acid desaturation > electron supply > NADH:cytochrome-b5 reductase (CBR1)

Organism: Coffea canephora
Source: MapMan bin assignment (PLAZA 5.0)

Genes assigned to this bin (1):
- Cc06_g21550

Identifier: 5.1.7.1.1
Parent bin: Lipid metabolism > fatty acid biosynthesis > fatty acid desaturation > electron supply
